Faecalibacterium prausnitzii Indica
===================================

Carbohydrate-active enzymes of this genome, by CAZy family (locus or protein name [GenBank protein]).
Taxonomy ID: 853
Lineage: cellular organisms; Bacteria; Bacillati; Bacillota; Clostridia; Eubacteriales; Oscillospiraceae; Faecalibacterium
Glycoside Hydrolases (GH) in 35 proteins; GlycosylTransferases (GT) in 28 proteins; Carbohydrate Esterases (CE) in 2 proteins; Carbohydrate-Binding Modules (CBM) in 6 proteins

GH1
  CRH10_05640 [ATL89812.1]
  CRH10_08355 [ATL90302.1]
  CRH10_11315 [ATL90836.1]
GH2
  CRH10_06395 [ATL89948.1]
  CRH10_07340 [ATL90123.1]
  CRH10_06700 [ATL90007.1]
  CRH10_02460 [ATL89252.1]
  CRH10_11355 [ATL90844.1]
  CRH10_08385 [ATL90308.1]
  CRH10_07655 [ATL90182.1]
  CRH10_12850 [ATL91113.1]
GH3
  CRH10_07370 [ATL90129.1]
  CRH10_01930 [ATL89160.1]
  CRH10_00045 [ATL88810.1]
GH13
  CRH10_08405 [ATL90312.1]
  CRH10_03835 [ATL89500.1]
  CRH10_02830 [ATL89317.1]
GH23
  CRH10_01535 [ATL89088.1]
GH25
  CRH10_03345 [ATL89415.1]
  CRH10_05550 [ATL89796.1]
  CRH10_08765 [ATL90379.1]
  CRH10_06915 [ATL90045.1]
GH31
  CRH10_02535 [ATL89264.1]
  CRH10_00630 [ATL88920.1]
GH32
  CRH10_08445 [ATL90320.1]
GH36
  CRH10_02470 [ATL89254.1]
GH43
  CRH10_10545 [ATL90704.1]
GH77
  CRH10_08570 (MalQ) [ATL90343.1]
  CRH10_00425 (MalQ) [ATL88881.1]
GH94
  CRH10_10115 [ATL90626.1]
GH112
  CRH10_04060 (GnpA) [ATL89539.1]
GH190
  CRH10_11815 [ATL90928.1]
GT2
  CRH10_04910 [ATL89682.1]
  CRH10_11920 [ATL90949.1]
  CRH10_05700 [ATL89823.1]
  CRH10_09490 [ATL90515.1]
  CRH10_12045 [ATL90972.1]
  CRH10_05720 [ATL91301.1]
  CRH10_12040 [ATL90971.1]
  CRH10_12055 [ATL90974.1]
  CRH10_05225 [ATL89736.1]
  CRH10_12060 [ATL90975.1]
  CRH10_07190 [ATL90097.1]
GT2+GT2
  CRH10_04915 [ATL89683.1]
  CRH10_09590 [ATL90529.1]
GT4
  CRH10_11980 [ATL90959.1]
  CRH10_10570 [ATL90709.1]
  CRH10_12035 [ATL90970.1]
  CRH10_01900 [ATL89155.1]
  CRH10_11990 [ATL90961.1]
GT5
  CRH10_06885 [ATL90040.1]
GT28
  CRH10_06345 (MurG) [ATL89938.1]
GT35
  CRH10_04520 [ATL89620.1]
  CRH10_02825 [ATL89316.1]
GT51
  CRH10_02105 [ATL89188.1]
  CRH10_11515 [ATL90873.1]
GT119
  CRH10_04475 [ATL89613.1]
  CRH10_06350 [ATL89939.1]
  CRH10_11485 [ATL91342.1]
GT122
  CRH10_12050 [ATL90973.1]
CE9
  CRH10_07145 (NagA) [ATL90088.1]
CE15
  CRH10_07270 [ATL90112.1]
CBM13
  CRH10_00475 [ATL88890.1]
  CRH10_08780 [ATL90382.1]
CBM48+GH13
  CRH10_06945 (PulA) [ATL90051.1]
  CRH10_06900 [ATL90043.1]
  CRH10_03840 [ATL89501.1]
CBM50
  CRH10_12130 [ATL90987.1]